Pathway: Isoquinoline alkaloid biosynthesis - Telopea speciosissima (New South Wales waratah)
KEGG pathway tss00950
Organism: Telopea speciosissima (New South Wales waratah) (Eukaryotes > Plants > Eudicots > Protea family)
The steps and any description are KEGG's general ones. This genome's genes are matched to them by orthology.
Class: Metabolism > Biosynthesis of other secondary metabolites

Reactions
  Dopamine => 3,4-Dihydroxyphenylacetaldehyde. Dopamine + H2O + Oxygen <=> 3,4-Dihydroxyphenylacetaldehyde + Ammonia + Hydrogen peroxide (R04300, EC 1.4.3.21). Catalysed by primary-amine oxidase: 122641732, 122655795, 122664151, 122664153, 122671772.
  L-Tyrosine => 3,4-Dihydroxy-L-phenylalanine. Oxygen + 2 L-Tyrosine <=> 2 3,4-Dihydroxy-L-phenylalanine (R00031, EC 1.10.3.1). Catalysed by polyphenol oxidase: 122638648.
  3,4-Dihydroxy-L-phenylalanine => Dopamine. 3,4-Dihydroxy-L-phenylalanine <=> Dopamine + CO2 (R02080, EC 4.1.1.28). Catalysed by aromatic-L-amino-acid/L-tryptophan decarboxylase: 122647191, 122651458, 122669313.
  L-Tyrosine => 3-(4-Hydroxyphenyl)pyruvate. L-Tyrosine + 2-Oxoglutarate <=> 3-(4-Hydroxyphenyl)pyruvate + L-Glutamate (R00734, EC 2.6.1.1, 2.6.1.5). Catalysed by aspartate aminotransferase, chloroplastic: 122651837; tyrosine aminotransferase: 122640844, 122651932, 122651933, 122651934, 122651936; aspartate aminotransferase, cytoplasmic: 122670872; aspartate aminotransferase, mitochondrial: 122639403, 122649478, 122671942; bifunctional aspartate aminotransferase and glutamate/aspartate-prephenate aminotransferase: 122666669.
  L-Tyrosine => Tyramine. L-Tyrosine <=> Tyramine + CO2 (R00736, EC 4.1.1.28). Catalysed by aromatic-L-amino-acid/L-tryptophan decarboxylase: 122647191, 122651458, 122669313.
